Redox Metabolism in Xylanimonas cellulosilytica DSM 15894
Subsystem of EMBL GEMs Xylanimonas cellulosilytica DSM 15894, a genome-scale metabolic model of Xylanimonas cellulosilytica DSM 15894. It holds 5 reactions and 7 genes.
The model file names no subsystems; reactions are grouped by the subsystem or pathway that their identifiers have in BiGG, VMH, KEGG or MetaCyc, so a group may be only a fragment of its pathway.

1. BMNMSHS
   Mycothiol (reduced) + Bimane -> 2 H+ + Bimane conjugated mycothiol (mtb)  (cytosol)

2. Cys-1D-myo-inositol 2-deoxy-D-glucopyranoside synthase (CIGAMS)
   ATP + L-Cysteine + 1D-myo-inositol 2-deoxy-D-glucopyranoside -> AMP + 2 H+ + Diphosphate + Cys-1D-myo-inositol 2-deoxy-D-glucopyranoside  (cytosol)
   Genes: WP_012878251.1

3. CYTBD2
   2 H+ [cytosol] + Menaquinol 8 [cytosol] + 0.5 O2 [cytosol] -> H2O [cytosol] + Menaquinone 8 [cytosol] + 2 H+ [extracellular space]
   Genes: WP_012879027.1 and WP_012879028.1 and WP_012879029.1 and WP_012879030.1

4. Peroxidase (multiple substrates) (PRDX), EC 1.11.1.7
   Hydrogen peroxide + Methanol -> Formaldehyde + 2 H2O  (cytosol)
   Genes: WP_012880052.1

5. Aldehyde dehydrogenase  formaldehyde  NAD (ALDD1), EC 1.2.1.46
   Formaldehyde + H2O + NAD+ -> Formate + 2 H+ + NADH  (cytosol)
   Genes: WP_012877003.1

Genes: WP_012877003.1, WP_012878251.1, WP_012879027.1, WP_012879028.1, WP_012879029.1, WP_012879030.1, WP_012880052.1